Lipids in Pedobacter arcticus A12
Subsystem of EMBL GEMs Pedobacter arcticus A12, a genome-scale metabolic model of Pedobacter arcticus A12. It holds 7 reactions and 6 genes.
The model file names no subsystems; reactions are grouped by the subsystem or pathway that their identifiers have in BiGG, VMH, KEGG or MetaCyc, so a group may be only a fragment of its pathway.

- Acetyl-CoA + Decanoyl CoA <=> 3-Oxododecanoyl-CoA + CoA in the cytosol. Acetyl CoA C acyltransferase  decanoyl CoA (EC 2.3.1.16), encoded by WP_017257768.1.
- Acetyl-CoA + Dodecanoyl CoA n C120CoA <=> 3-Oxotetradecanoyl-CoA + CoA in the cytosol. Acetyl CoA C acyltransferase  dodecanoyl CoA, encoded by WP_017257768.1.
- O2 + 2 2-Methylbutanoyl-CoA => 2 H2O + 2 Trans-2-Methylbut-2-enoyl-CoA in the cytosol. Acyl CoA dehydrogenase  2 methylbutnoyl CoA (EC 1.3.99.2), encoded by WP_017257769.1.
- NAD+ + Decanoyl CoA <=> Trans-Dec-2-enoyl-CoA + H+ + NADH in the cytosol. Acyl CoA dehydrogenase  decanoyl CoA (EC 1.1.1, 1.3.99.3), encoded by WP_026063442.1.
- NAD+ + Dodecanoyl CoA n C120CoA <=> H+ + NADH + Trans Dodec 2 enoyl CoA in the cytosol. Acyl CoA dehydrogenase  dodecanoyl CoA, encoded by WP_026063442.1.
- NAD+ + 3-Hydroxy-2-methylpropanoate => H+ + NADH + S Methylmalonate semialdehyde in the cytosol. 3 hydroxyacyl CoA dehydrogenase, encoded by WP_017257766.1.
- Acetyl-CoA + 17 H+ + 6 Malonyl-CoA + 12 NADPH => 6 CO2 + 7 CoA + 5 H2O + 12 NADP+ + Tetradecanoate (n-C14:0) in the cytosol. B-ketoacyl synthetase (n-C14:0) (EC 2.3.1.41), encoded by WP_017258002.1 and WP_040540908.1.

Genes: WP_017257768.1, WP_017257769.1, WP_026063442.1, WP_017257766.1, WP_017258002.1, WP_040540908.1